One subsystem of EMBL GEMs Legionella fairfieldensis ATCC 49588, a genome-scale metabolic model of Legionella fairfieldensis ATCC 49588: 33 reactions and 32 genes.
The model file names no subsystems; reactions are grouped by the subsystem or pathway that their identifiers have in BiGG, VMH, KEGG or MetaCyc, so a group may be only a fragment of its pathway.

1. 3-(3-hydroxy-phenyl)propionate hydroxylase, EC 1.14.13.127
   3-(3-hydroxy-phenyl)propionate + H+ + NADH + O2 -> 3-(2,3-Dihydroxyphenyl)propanoate + H2O + NAD+  (cytosol)
   Genes: WP_028389010.1

2. 2,3-dihydroxypheylpropionate 1,2-dioxygenase, EC 1.13.11.16
   3-(2,3-Dihydroxyphenyl)propanoate + O2 -> H+ + 2-Hydroxy-6-oxonona-2,4-diene-1,9-dioate  (cytosol)

3. 2-hydroxy-6-ketonona-2,4-dienedioic acid hydrolase, EC 3.7.1.14
   H2O + 2-Hydroxy-6-oxonona-2,4-diene-1,9-dioate -> H+ + 2-Oxopent-4-enoate + Succinate  (cytosol)

4. 2-oxopent-4-enoate hydratase, EC 4.2.1.80
   H2O + 2-Oxopent-4-enoate -> 4-Hydroxy-2-oxopentanoate  (cytosol)

5. 4-hydroxy-2-oxopentanoate aldolase, EC 4.1.3.39
   4-Hydroxy-2-oxopentanoate -> Acetaldehyde + Pyruvate  (cytosol)
   Genes: WP_028388883.1

6. Aldehyde dehydrogenase (acetaldehyde, NAD), EC 1.2.1.5
   Acetaldehyde + H2O + NAD+ -> Acetate + 2 H+ + NADH  (cytosol)
   Genes: WP_028387922.1

7. Methylisocitrate lyase, EC 4.1.3.30
   Methylisocitrate <-> Pyruvate + Succinate  (cytosol)
   Genes: WP_028389492.1

8. Arabinose-5-phosphate isomerase, EC 5.3.1.13
   D-Ribulose 5-phosphate <-> D-Arabinose 5-phosphate  (cytosol)
   Genes: WP_028388475.1

9. N-acetylmuramate 6-phosphate hydrolase, EC 4.2.1.126
   N-acetylmuramate 6-phosphate + H2O -> N-Acetyl-D-glucosamine 6-phosphate + D-Lactate  (cytosol)

10. Alcohol dehydrogenase (glycerol), EC 1.1.1.72
   D-Glyceraldehyde + H+ + NADH <-> Glycerol + NAD+  (cytosol)
   Genes: WP_028388131.1

11. L-fucose isomerase, EC 5.3.1.3
   D Arabinose <-> D-Ribulose  (cytosol)
   Genes: WP_028387801.1

12. 3,5-cyclic-nucleotide phosphodiesterase
   H2O + Cyclic diguanosine monophosphate -> H+ + 5-Phosphoguanylyl(3->5)guanosine  (cytosol)
   Genes: WP_028388450.1 or WP_028388482.1 or WP_028389645.1 or WP_028389657.1 or WP_084273764.1 or WP_084273797.1

13. Fatty acid oxidation (Butanoyl-CoA )
   Butanoyl-CoA + FAD + H2O + NAD+ -> Acetoacetyl-CoA + FADH2 + H+ + NADH  (cytosol)
   Genes: WP_028388803.1 and WP_028389537.1

14. Glycerol-2-phosphate phosphatase, EC 3.1.3.19
   Glycerol 2-phosphate + H2O -> Glycerol + Phosphate  (cytosol)
   Genes: WP_028387600.1

15. Glycerol-3-phosphate dehydrogenase (NADP), EC 1.1.1.94
   Glycerol 3-phosphate + NADP+ <-> Dihydroxyacetone phosphate + H+ + NADPH  (cytosol)
   Genes: WP_028388148.1

16. Galactokinase, EC 2.7.1.6
   ATP + D-Galactose <-> ADP + Alpha-D-Galactose 1-phosphate + H+  (cytosol)

17. UDPglucose--hexose-1-phosphate uridylyltransferase, EC 2.7.7.12
   Alpha-D-Galactose 1-phosphate + UDPglucose <-> D-Glucose 1-phosphate + UDPgalactose  (cytosol)

18. Phosphoglucomutase, EC 5.4.2.5
   D-Glucose 1-phosphate <-> D-Glucose 6-phosphate  (cytosol)

19. UDPglucose 4-epimerase, EC 5.1.3.2
   UDPglucose <-> UDPgalactose  (cytosol)
   Genes: WP_028387540.1 or WP_035918053.1

20. Glycolate oxidase
   2-Demethylmenaquinone 8 + Glycolate -> 2-Demethylmenaquinol 8 + Glyoxylate  (cytosol)

21. Lactaldehyde dehydrogenase, EC 1.2.1.22
   H2O + L-Lactaldehyde + NAD+ -> 2 H+ + L-Lactate + NADH  (cytosol)
   Genes: WP_028388131.1

22. Phosphomannomutase, EC 5.4.2.8
   D-Mannose 1-phosphate <-> D-Mannose 6-phosphate  (cytosol)
   Genes: WP_028388066.1 or WP_028389190.1

23. Phosphopentomutase, EC 5.4.2, 5.4.2.2, 5.4.2.7
   Alpha-D-Ribose 1-phosphate <-> Alpha-D-Ribose 5-phosphate  (cytosol)
   Genes: WP_028389608.1

24. Phosphopentomutase 2 (deoxyribose), EC 5.4.2.7
   2-Deoxy-D-ribose 1-phosphate <-> 2-Deoxy-D-ribose 5-phosphate  (cytosol)
   Genes: WP_028389608.1

25. Deoxyribose-phosphate aldolase, EC 4.1.2.4
   2-Deoxy-D-ribose 5-phosphate -> Acetaldehyde + Glyceraldehyde 3-phosphate  (cytosol)
   Genes: WP_051555246.1

26. Ribokinase, EC 2.7.1.15
   ATP + D-Ribose -> ADP + H+ + Alpha-D-Ribose 5-phosphate  (cytosol)
   Genes: WP_084273807.1

27. 3-methyl-2-oxobutanoate dehydrogenase (ferredoxin)
   3-Methyl-2-oxobutanoate + CoA + Ferredoxin (oxidized form 4:2) <-> CO2 + H+ + Isobutyryl-CoA + Ferredoxin (reduced form 4:2)  (cytosol)

28. Acetate-CoA ligase (ADP-forming), EC 6.2.1.13
   ATP + CoA + Propionate (n-C3:0) -> ADP + Phosphate + Propanoyl-CoA  (cytosol)
   Genes: WP_051555255.1

29. 2-methylcitrate synthase, EC 2.3.3.5
   H2O + Oxaloacetate + Propanoyl-CoA -> 2-Methylcitrate + CoA + H+  (cytosol)
   Genes: WP_028389491.1

30. 2-methylcitrate dehydratase, EC 4.2.1.79
   2-Methylcitrate -> Cis-2-Methylaconitate + H2O  (cytosol)
   Genes: WP_028389490.1

31. 2-methylisocitrate dehydratase, EC 4.2.1.99
   Cis-2-Methylaconitate + H2O <-> Methylisocitrate  (cytosol)
   Genes: WP_028387662.1 or WP_028387891.1

32. Phosphate acetyltransferase, EC 2.3.1.8
   Phosphate + Propanoyl-CoA -> CoA + Propanoyl phosphate  (cytosol)
   Genes: WP_028389496.1

33. Propionate kinase, EC 2.7.2.15
   ADP + Propanoyl phosphate <-> ATP + Propionate (n-C3:0)  (cytosol)
   Genes: WP_014842621.1 or WP_028389497.1

Subsystem: Alternate Carbon Metabolism